Nodosilinea sp. E11

Carbohydrate-active enzymes of this genome, by CAZy family (locus or protein name [GenBank protein]).
Taxonomy ID: 3037479
Lineage: cellular organisms; Bacteria; Bacillati; Cyanobacteriota/Melainabacteria group; Cyanobacteriota; Cyanophyceae; Nodosilineales; Nodosilineaceae; Nodosilinea; unclassified Nodosilinea
Glycoside Hydrolases (GH) in 42 proteins; GlycosylTransferases (GT) in 113 proteins; Carbohydrate Esterases (CE) in 3 proteins; Carbohydrate-Binding Modules (CBM) in 7 proteins

GH1
  RRF56_05640 [WOD40273.1]
  RRF56_10495 [WOD41221.1]
GH2
  RRF56_05590 [WOD40263.1]
GH3
  RRF56_11865 [WOD41491.1]
GH8
  RRF56_15680 [WOD37649.1]
GH13
  RRF56_10080 [WOD41139.1]
  RRF56_11545 (TreS) [WOD41427.1]
  RRF56_05325 [WOD40211.1]
  RRF56_10105 (TreZ) [WOD41144.1]
  RRF56_05550 [WOD40255.1]
  RRF56_24475 [WOD39366.1]
  RRF56_05545 [WOD40254.1]
  RRF56_24935 [WOD39455.1]
  RRF56_19335 [WOD38366.1]
  RRF56_10100 (TreY) [WOD41143.1]
  RRF56_13875 [WOD41880.1]
GH19
  RRF56_01600 [WOD37179.1]
GH23
  RRF56_21465 [WOD38775.1]
GH24
  RRF56_16015 [WOD37716.1]
  RRF56_25470 [WOD39562.1]
GH37
  RRF56_10095 [WOD41142.1]
GH38
  RRF56_12645 [WOD41642.1]
GH43
  RRF56_05620 [WOD40269.1]
GH57
  RRF56_18785 [WOD38260.1]
  RRF56_13520 [WOD41809.1]
GH77
  RRF56_11540 (MalQ) [WOD41426.1]
  RRF56_07210 (MalQ) [WOD40579.1]
GH102
  RRF56_17585 [WOD38026.1]
GH104
  RRF56_19765 [WOD38450.1]
GH116
  RRF56_22990 [WOD39077.1]
GH133
  RRF56_09250 [WOD40978.1]
GH148
  RRF56_19625 [WOD38422.1]
GH176
  RRF56_25290 [WOD39526.1]
GHnc
  RRF56_07455 [WOD40628.1]
  RRF56_23795 [WOD39234.1]
  RRF56_23245 [WOD39127.1]
  RRF56_13890 [WOD41883.1]
GT1
  RRF56_14505 (PssD) (fragment) [WOD37418.1]
  RRF56_00145 [WOD36917.1]
  RRF56_00660 [WOD37006.1]
GT2
  RRF56_00075 [WOD36903.1]
  RRF56_06385 [WOD40419.1]
  RRF56_06725 [WOD40485.1]
  RRF56_15185 [WOD37552.1]
  RRF56_09125 [WOD40953.1]
  RRF56_20375 [WOD38569.1]
  RRF56_11255 [WOD41371.1]
  RRF56_22120 [WOD38905.1]
  RRF56_08525 [WOD40838.1]
  RRF56_06405 [WOD40423.1]
  RRF56_06345 [WOD40411.1]
  RRF56_06375 [WOD40417.1]
  RRF56_23870 [WOD39249.1]
  RRF56_05440 [WOD40233.1]
  RRF56_08530 [WOD40839.1]
  RRF56_10460 [WOD41214.1]
  RRF56_10815 [WOD41284.1]
  RRF56_08485 [WOD40830.1]
  RRF56_11480 [WOD41415.1]
  RRF56_23940 [WOD39263.1]
  RRF56_08410 [WOD40815.1]
  RRF56_20645 (BcsA) [WOD38622.1]
  RRF56_12020 [WOD41521.1]
  RRF56_23970 [WOD39269.1]
  RRF56_15250 [WOD37565.1]
  RRF56_22115 [WOD38904.1]
  RRF56_15240 [WOD37563.1]
  RRF56_06370 [WOD40416.1]
  RRF56_12045 [WOD41526.1]
  RRF56_23955 [WOD39266.1]
  RRF56_23900 [WOD39255.1]
  RRF56_06295 [WOD40402.1]
  RRF56_18185 [WOD38144.1]
  RRF56_23875 [WOD39250.1]
  RRF56_23890 [WOD39253.1]
  RRF56_11975 [WOD41512.1]
  RRF56_15690 (BcsA) [WOD37651.1]
  RRF56_24710 [WOD39412.1]
  RRF56_04050 [WOD39959.1]
  RRF56_22630 [WOD39005.1]
  RRF56_23880 [WOD39251.1]
  RRF56_03135 [WOD39789.1]
  RRF56_13615 [WOD41828.1]
GT2+GT2
  RRF56_06330 [WOD40408.1]
GT2+GT4
  RRF56_00095 [WOD36907.1]
GT4
  RRF56_25285 [WOD39525.1]
  RRF56_09550 [WOD41037.1]
  RRF56_23850 [WOD39245.1]
  RRF56_00115 [WOD36911.1]
  RRF56_12050 [WOD41527.1]
  RRF56_08520 [WOD40837.1]
  RRF56_14470 [WOD37411.1]
  RRF56_23935 [WOD39262.1]
  RRF56_09855 [WOD41097.1]
  RRF56_09445 [WOD41017.1]
  RRF56_08930 [WOD40915.1]
  RRF56_11985 [WOD41514.1]
  RRF56_14480 [WOD37413.1]
  RRF56_23925 [WOD39260.1]
  RRF56_14815 [WOD37478.1]
  RRF56_12100 [WOD41537.1]
  RRF56_11995 [WOD41516.1]
  RRF56_11980 [WOD41513.1]
  RRF56_12010 [WOD41519.1]
  RRF56_09175 [WOD40963.1]
  RRF56_00650 [WOD37004.1]
  RRF56_23920 [WOD39259.1]
  RRF56_14475 [WOD37412.1]
  RRF56_23990 [WOD39273.1]
  RRF56_09820 [WOD41090.1]
  RRF56_05630 (fragment) [WOD40271.1]
  RRF56_23960 [WOD39267.1]
  RRF56_00655 [WOD37005.1]
  RRF56_16580 [WOD37829.1]
  RRF56_23965 [WOD39268.1]
  RRF56_05645 (fragment) [WOD40274.1]
  RRF56_23945 [WOD39264.1]
  RRF56_22865 [WOD39052.1]
  RRF56_13285 [WOD41762.1]
GT4+GT2
  RRF56_00110 [WOD36910.1]
GT5
  RRF56_07315 (GlgA) [WOD40600.1]
  RRF56_14135 (GlgA) [WOD41931.1]
GT9
  RRF56_20270 [WOD38548.1]
GT19
  RRF56_20130 (LpxB) [WOD38523.1]
GT20
  RRF56_16260 (GgpS) [WOD37765.1]
GT26
  RRF56_21225 [WOD38734.1]
  RRF56_09755 [WOD41078.1]
  RRF56_14510 [WOD37419.1]
GT28
  RRF56_13195 (MurG) [WOD41745.1]
GT35
  RRF56_22405 [WOD38961.1]
  RRF56_22265 (GlgP) (fragment) [WOD38934.1]
  RRF56_11425 (GlgP) [WOD41404.1]
  RRF56_14115 [WOD41927.1]
GT39
  RRF56_25340 [WOD39536.1]
GT51
  RRF56_20065 [WOD38510.1]
  RRF56_20590 [WOD38611.1]
  RRF56_18870 [WOD38277.1]
GT81
  RRF56_10635 [WOD41249.1]
GT121
  RRF56_20460 [WOD38586.1]
GTnc
  RRF56_23400 (fragment) [WOD39158.1]
  RRF56_12015 [WOD41520.1]
  RRF56_12255 (fragment) [WOD41568.1]
  RRF56_00065 [WOD36901.1]
  RRF56_12005 [WOD41518.1]
  RRF56_08490 (fragment) [WOD40831.1]
  RRF56_12885 [WOD41687.1]
  RRF56_14645 [WOD37444.1]
GTnc+GTnc+GTnc
  RRF56_00070 [WOD36902.1]
CE4
  RRF56_14150 (PuuE) [WOD41934.1]
CE9
  RRF56_19240 (NagA) [WOD38349.1]
CE11
  RRF56_20145 (LpxC) [WOD38525.1]
CBM48+GH13
  RRF56_14980 (GlgX) [WOD37511.1]
  RRF56_10345 (GlgX) [WOD41191.1]
  RRF56_15780 (GlgB) [WOD37669.1]
  RRF56_18650 (GlgX) [WOD38234.1]
  RRF56_14100 [WOD41924.1]
CBM50
  RRF56_16350 [WOD37783.1]
CBM50+CBM50
  RRF56_14185 [WOD41940.1]